A KEGG organism pathway
Organism: Lingula anatina (Eukaryotes > Animals > other Protostomes > Brachiopoda)
Derived from the reference map by orthology, which does not show that the pathway is active here.

[Reaction sequence 1]
1) [Protein]-L-serine => (Xyl)1 (Ser)1. UDP-D-xylose + [Protein]-L-serine <=> UDP + G00154 (R05925, EC 2.4.2.26). Catalysed by protein xylosyltransferase: 106159130, 106172279.
2) (Xyl)1 (Ser)1 => (Gal)1 (Xyl)1 (Ser)1. UDP-D-galactose + G00154 <=> UDP + G00155 (R05926, EC 2.4.1.133). Catalysed by xylosylprotein 4-beta-galactosyltransferase: 106166791, 106169021.
3) (Gal)1 (Xyl)1 (Ser)1 => (Gal)2 (Xyl)1 (Ser)1. UDP-D-galactose + G00155 <=> UDP + G00156 (R05927, EC 2.4.1.134). Catalysed by galactosylxylosylprotein 3-beta-galactosyltransferase: 106161537.
4) (Gal)2 (Xyl)1 (Ser)1 => (Gal)2 (GlcA)1 (Xyl)1 (Ser)1. UDP-D-glucuronate + G00156 <=> UDP + G00157 (R05928, EC 2.4.1.135). Catalysed by galactosylgalactosylxylosylprotein 3-beta-glucuronosyltransferase 3: 106166698.

[Reaction sequence 2]
1) (Gal)2 (GlcA)1 (Xyl)1 (Ser)1 => (Gal)2 (GalNAc)1 (GlcA)1 (Xyl)1 (Ser)1. UDP-N-acetyl-D-galactosamine + G00157 <=> UDP + G00158 (R05929, EC 2.4.1.174). Catalysed by chondroitin sulfate N-acetylgalactosaminyltransferase 1/2: 106167613.
2) (Gal)2 (GalNAc)1 (GlcA)1 (Xyl)1 (Ser)1 => (Gal)2 (GalNAc)1 (GlcA)2 (Xyl)1 (Ser)1. UDP-D-glucuronate + G00158 <=> UDP + G00159 (R05931, EC 2.4.1.226). Catalysed by chondroitin polymerizing factor: 106162071; chondroitin sulfate synthase: 106155886, 106175923, 106181530.
3) (Gal)2 (GalNAc)1 (GlcA)2 (Xyl)1 (Ser)1 => (Gal)2 (GalNAc)2 (GlcA)2 (Xyl)1 (Ser)1. UDP-N-acetyl-D-galactosamine + G00159 <=> UDP + G00160 (R05932, EC 2.4.1.175). Catalysed by chondroitin polymerizing factor: 106162071; chondroitin sulfate synthase: 106155886, 106175923, 106181530.

[Other genes on the map]
- LOC106153405 (106153405): carbohydrate sulfotransferase 11 isoform X1 [K01017; EC 2.8.2.5]
- LOC106153905 (106153905): carbohydrate sulfotransferase 11-like [K01017; EC 2.8.2.5]
- LOC106159552 (106159552): carbohydrate sulfotransferase 11 [K01017; EC 2.8.2.5]
- LOC106160127 (106160127): carbohydrate sulfotransferase 11 [K01017; EC 2.8.2.5]
- 106160968: carbohydrate sulfotransferase 11-like [K01017; EC 2.8.2.5]
- LOC106162817 (106162817): carbohydrate sulfotransferase 11-like [K01017; EC 2.8.2.5]
- LOC106167529 (106167529): carbohydrate sulfotransferase 11-like [K01017; EC 2.8.2.5]
- LOC106168120 (106168120): carbohydrate sulfotransferase 11-like [K01017; EC 2.8.2.5]
- LOC106169304 (106169304): carbohydrate sulfotransferase 11 isoform X1 [K01017; EC 2.8.2.5]
- LOC106172947 (106172947): carbohydrate sulfotransferase 11-like [K01017; EC 2.8.2.5]
- LOC106175415 (106175415): carbohydrate sulfotransferase 11 isoform X1 [K01017; EC 2.8.2.5]
- LOC106176445 (106176445): carbohydrate sulfotransferase 9-like [K01017; EC 2.8.2.5]
- LOC106176755 (106176755): carbohydrate sulfotransferase 11-like [K01017; EC 2.8.2.5]
- LOC106177811 (106177811): carbohydrate sulfotransferase 11 [K01017; EC 2.8.2.5]
- LOC106177837 (106177837): carbohydrate sulfotransferase 11 [K01017; EC 2.8.2.5]
- LOC106178282 (106178282): carbohydrate sulfotransferase 11-like [K01017; EC 2.8.2.5]
- LOC106158163 (106158163): carbohydrate sulfotransferase 11 [K07779; EC 2.8.2.5]
- LOC106171404 (106171404): carbohydrate sulfotransferase 11 [K07779; EC 2.8.2.5]
- 106175549: carbohydrate sulfotransferase 13 [K07779; EC 2.8.2.5]
- 106155510: carbohydrate sulfotransferase 3 [K01020; EC 2.8.2.17]
- 106155522: carbohydrate sulfotransferase 1 isoform X1 [K01020; EC 2.8.2.17]
- 106162844: carbohydrate sulfotransferase 1-like [K01020; EC 2.8.2.17]
- 106162998: carbohydrate sulfotransferase 3 [K01020; EC 2.8.2.17]
- 106175546: carbohydrate sulfotransferase 3 isoform X1 [K01020; EC 2.8.2.17]
- 106179523: carbohydrate sulfotransferase 3 [K01020; EC 2.8.2.17]
- 106181927: carbohydrate sulfotransferase 3 [K01020; EC 2.8.2.17]
- 106154999: carbohydrate sulfotransferase 15 [K08106; EC 2.8.2.33]
- 106161352: carbohydrate sulfotransferase 15 isoform X1 [K08106; EC 2.8.2.33]
- 106167071: carbohydrate sulfotransferase 15 isoform X1 [K08106; EC 2.8.2.33]
- 106176800: carbohydrate sulfotransferase 15 [K08106; EC 2.8.2.33]
- 106177814: carbohydrate sulfotransferase 15-like isoform X1 [K08106; EC 2.8.2.33]

The pathway described above: Glycosaminoglycan biosynthesis - chondroitin sulfate / dermatan sulfate - Lingula anatina
KEGG pathway lak00532
Class: Metabolism > Glycan biosynthesis and metabolism

[Modules complete in this genome]
- Glycosaminoglycan biosynthesis, linkage tetrasaccharide (M00057)
- Glycosaminoglycan biosynthesis, chondroitin sulfate backbone (M00058)
